A KEGG organism pathway
Organism: Phycodurus eques (leafy seadragon) (Eukaryotes > Animals > Fishes > other Teleostei)
Derived from the reference map by orthology, which does not show that the pathway is active here.

Reaction sequence 1 (genes listed for only part of it)
(1) D-Glucose 1-phosphate => UDP-glucose. UTP + D-Glucose 1-phosphate <=> Diphosphate + UDP-glucose (R00289, EC 2.7.7.9). Catalysed by UTP--glucose-1-phosphate uridylyltransferase: 133403967, ugp2b (133409864).
(2) UDP-glucose => Amylose. UDP-glucose + Amylose <=> UDP + Amylose (R00292, EC 2.4.1.11). Catalysed by glycogen synthase: gys2 (133397253), gys1 (133414515); glycogenin: 133396712, 133413101.
(3) From the substrate of step 1: D-Glucose 1-phosphate => ADP-glucose. Reaction R00948. No gene is listed for this step.
(4) ADP-glucose => Amylose. Reaction R02421. No gene is listed for this step.
(5) Amylose <=> Starch (R02110, EC 2.4.1.18). Catalysed by 1,4-alpha-glucan branching enzyme: gbe1b (133404828).

Reaction sequence 2
(1) Starch => D-Glucose 1-phosphate. Starch + Orthophosphate <=> Amylose + D-Glucose 1-phosphate (R02111, EC 2.4.1.1). Catalysed by glycogen phosphorylase: 133397938, pygl (133412514), pygma (133416462); glycogen debranching enzyme: agla (133411350).
(2) D-Glucose 1-phosphate <=> D-Glucose 6-phosphate (R08639, EC 5.4.2.2). Catalysed by phosphoglucomutase: pgm1 (133406671), 133411615.

Further reactions
- D-Glucose => D-Glucose 6-phosphate. ATP + D-Glucose <=> ADP + D-Glucose 6-phosphate (R00299, EC 2.7.1.1, 2.7.1.2). Catalysed by hexokinase: hk1 (133396652), hk2 (133400372), 133404076, 133415586; glucokinase: gck (133400604).
- D-Glucose 6-phosphate => D-Glucose. D-Glucose 6-phosphate + H2O <=> D-Glucose + Orthophosphate (R00303, EC 3.1.3.9). Catalysed by glucose-6-phosphatase: 133410593, 133417898, g6pc3 (133418165), g6pc1a.1 (133418169).
- D-Glucose 6-phosphate <=> D-Fructose 6-phosphate (R00771, EC 5.3.1.9). Catalysed by glucose-6-phosphate isomerase: gpib (133397900), gpia (133402529).
- D-Glucose 1-phosphate => alpha-D-Glucose 1,6-bisphosphate. 3-Phospho-D-glyceroyl phosphate + D-Glucose 1-phosphate <=> 3-Phospho-D-glycerate + alpha-D-Glucose 1,6-bisphosphate (R01660, EC 2.7.1.106). Catalysed by glucose-1,6-bisphosphate synthase: pgm2l1 (133406861).
- Cellobiose => D-Glucose. Cellobiose + H2O <=> 2 D-Glucose (R00306, EC 3.2.1.21). Catalysed by beta-glucosidase: gba3 (133397830).
- Cellodextrin => Cellobiose + D-Glucose. Cellodextrin + (n-2) H2O <=> (n-2) D-Glucose + Cellobiose (R02887, EC 3.2.1.21). Catalysed by beta-glucosidase: gba3.
- Starch => D-Glucose. Starch + H2O <=> D-Glucose + Starch (R01790, EC 3.2.1.3). Catalysed by maltase-glucoamylase: si (133404887).
- Starch <=> Dextrin + Maltose (R02112, EC 3.2.1.1). Catalysed by alpha-amylase: amy2a (133411460).
- Maltose => D-Glucose. Maltose + H2O <=> 2 D-Glucose (R00028, EC 3.2.1.20). Catalysed by maltase-glucoamylase: si; lysosomal alpha-glucosidase: gaa2 (133404563), gaa (133415401).
- Dextrin => D-Glucose. Dextrin + H2O <=> D-Glucose + Dextrin (R01791, EC 3.2.1.3). Catalysed by maltase-glucoamylase: si.
- Maltodextrin => Maltose. Maltodextrin + H2O <=> Maltose (R11262, EC 3.2.1.1). Catalysed by alpha-amylase: amy2a.
- UDP-glucose => D-Glucose 1-phosphate. UDP-glucose + H2O <=> UMP + D-Glucose 1-phosphate (R00287, EC 3.6.1.9). Catalysed by ectonucleotide pyrophosphatase/phosphodiesterase family member 1/3: 133395464, enpp1 (133417218).
- Sucrose => D-Glucose + D-Fructose. Sucrose + H2O <=> D-Fructose + D-Glucose (R00801, EC 3.2.1.20). Catalysed by maltase-glucoamylase: si; lysosomal alpha-glucosidase: gaa2, gaa.
- D-Fructose => D-Fructose 6-phosphate. ATP + D-Fructose <=> ADP + D-Fructose 6-phosphate (R00760, EC 2.7.1.1). Catalysed by hexokinase: hk1, hk2, 133404076, 133415586.
- beta-D-Glucoside => D-Glucose. beta-D-Glucoside + H2O <=> D-Glucose + ROH (R03527, EC 3.2.1.21). Catalysed by beta-glucosidase: gba3.

Other genes on the map
- pgm2 (133403962): phosphoglucomutase-2 isoform X1 [K15779; EC 5.4.2.2, 5.4.2.7]

The pathway described above: Starch and sucrose metabolism - Phycodurus eques (leafy seadragon)
KEGG pathway pee00500
Class: Metabolism > Carbohydrate metabolism

Modules complete in this genome
- Glycogen degradation, glycogen => glucose-6P (M00855)
- Glycogen biosynthesis, glucose-1P => glycogen/starch (M00854)
